Pathway: Novobiocin biosynthesis - Blautia hansenii
KEGG pathway bhan00401
Organism: Blautia hansenii (Prokaryotes > Bacteria > Clostridia > Blautia)
The steps and any description are KEGG's general ones. This genome's genes are matched to them by orthology.
Class: Metabolism > Biosynthesis of other secondary metabolites

[Reactions]
* L-Tyrosine <=> 3-(4-Hydroxyphenyl)pyruvate. L-Tyrosine + 2-Oxoglutarate <=> 3-(4-Hydroxyphenyl)pyruvate + L-Glutamate (R00734, EC 2.6.1.1, 2.6.1.9). Catalysed by histidinol-phosphate aminotransferase: CGC63_00485; aspartate aminotransferase: CGC63_01805.
* Prephenate => 3-(4-Hydroxyphenyl)pyruvate. Prephenate + NAD+ <=> 3-(4-Hydroxyphenyl)pyruvate + CO2 + NADH + H+ (R01728, EC 1.3.1.12). Catalysed by prephenate dehydrogenase: CGC63_06340.
